Organism: Metabacillus sediminilitoris. Proteins placed by automatic annotation (unreviewed entries).

Sub-pathway: S-adenosyl-L-methionine from L-methionine
Step 1 of 1: methionine adenosyltransferase (EC 2.5.1.6). Genes: metK (E6W99_05195, A0A4S4C2W5)
  L-methionine + ATP + H2O = S-adenosyl-L-methionine + phosphate + diphosphate [RHEA:21080]

Pathway: S-adenosyl-L-methionine biosynthesis (amino-acid biosynthesis) in Metabacillus sediminilitoris.
